Pyridoxal 5'-phosphate salvage in Kushneria marisflavi

Class: Cofactor metabolism. Proteins placed by automatic annotation (unreviewed entries).

Sub-pathway: pyridoxal 5'-phosphate from pyridoxine 5'-phosphate
Step 1 of 1: pyridoxal 5'-phosphate synthase (EC 1.4.3.5). Genes: pdxH (B9H00_00325, A0A240UL01)
  pyridoxine 5'-phosphate + O2 = pyridoxal 5'-phosphate + H2O2 [RHEA:15149]
  pyridoxamine 5'-phosphate + O2 + H2O = pyridoxal 5'-phosphate + H2O2 + NH4(+) [RHEA:15817]
